AMP biosynthesis via de novo pathway in Actinacidiphila reveromycinica

Class: Purine metabolism. Proteins placed by automatic annotation (unreviewed entries).

Sub-pathway: AMP from IMP
Step 1 of 2: adenylosuccinate synthase (EC 6.3.4.4). Genes: purA (RVR_9351, A0A7U3UZU6), purA (RVR_4369, A0A7U3VP12)
  IMP + L-aspartate + GTP = N(6)-(1,2-dicarboxyethyl)-AMP + GDP + phosphate + 2 H(+) [RHEA:15753]
Step 2 of 2: adenylosuccinate lyase (EC 4.3.2.2). Genes: RVR_1675 (A0A7U3UPN6)
  N(6)-(1,2-dicarboxyethyl)-AMP = fumarate + AMP [RHEA:16853]
  (2S)-2-[5-amino-1-(5-phospho-beta-D-ribosyl)imidazole-4-carboxamido]succinate = 5-amino-1-(5-phospho-beta-D-ribosyl)imidazole-4-carboxamide + fumarate [RHEA:23920]
Step 2 of 2: adenylosuccinate lyase (EC 4.3.2.2). Genes: RVR_214 (A0A7U3VLC0)
  (2S)-2-[5-amino-1-(5-phospho-beta-D-ribosyl)imidazole-4-carboxamido]succinate = 5-amino-1-(5-phospho-beta-D-ribosyl)imidazole-4-carboxamide + fumarate [RHEA:23920]
  N(6)-(1,2-dicarboxyethyl)-AMP = fumarate + AMP [RHEA:16853]
